A KEGG organism pathway
Organism: Treponema succinifaciens (Prokaryotes > Bacteria > Spirochaetota > Treponema)
The steps and any description are KEGG's general ones. This genome's genes are matched to them by orthology.

Reaction sequence 1
(1) Starch => D-Glucose 1-phosphate. Starch + Orthophosphate <=> Amylose + D-Glucose 1-phosphate (R02111, EC 2.4.1.1). Catalysed by glycogen phosphorylase: Tresu_0844; 4-alpha-glucanotransferase: Tresu_0484, Tresu_2493; pullulanase: Tresu_0421.
(2) D-Glucose 1-phosphate <=> D-Glucose 6-phosphate (R08639, EC 5.4.2.2). Catalysed by phosphoglucomutase: Tresu_2063, Tresu_2167.

Reaction sequence 2 (genes listed for only part of it)
(1) D-Glucose 1-phosphate => ADP-glucose. ATP + D-Glucose 1-phosphate <=> Diphosphate + ADP-glucose (R00948, EC 2.7.7.27). Catalysed by glucose-1-phosphate adenylyltransferase: Tresu_1404.
(2) ADP-glucose => Amylose. ADP-glucose + Amylose <=> ADP + Amylose (R02421, EC 2.4.1.21). Catalysed by starch synthase: Tresu_1221, Tresu_1353.
(3) Amylose => Starch. Reaction R02110. No gene is listed for this step.
(4) Starch => Maltodextrin. Starch + n H2O <=> (n+1) Maltodextrin (R11261, EC 3.2.1.68). Catalysed by isoamylase: Tresu_0843.
(5) Maltodextrin <=> 1-alpha-D-[(1->4)-alpha-D-Glucosyl](n-1)-alpha-D-glucopyranoside. Reaction R01824. No gene is listed for this step.
(6) 1-alpha-D-[(1->4)-alpha-D-Glucosyl](n-1)-alpha-D-glucopyranoside => alpha,alpha-Trehalose. Reaction R11256. No gene is listed for this step.

Further reactions
* D-Glucose => D-Glucose 6-phosphate. ATP + D-Glucose <=> ADP + D-Glucose 6-phosphate (R00299, EC 2.7.1.1). Catalysed by hexokinase: Tresu_1557.
* D-Glucose 6-phosphate <=> D-Fructose 6-phosphate (R00771, EC 5.3.1.9). Catalysed by glucose-6-phosphate isomerase: Tresu_0984.
* Cellobiose => D-Glucose. Cellobiose + H2O <=> 2 D-Glucose (R00306, EC 3.2.1.21). Catalysed by beta-glucosidase: Tresu_0402.
* Cellobiose => D-Glucose 1-phosphate + D-Glucose. Cellobiose + Orthophosphate <=> D-Glucose 1-phosphate + D-Glucose (R00952, EC 2.4.1.20). Catalysed by cellobiose phosphorylase: Tresu_1361.
* Cellulose => Cellodextrin. Cellulose + H2O <=> Cellulose + Cellodextrin (R11307, EC 3.2.1.4). Catalysed by endoglucanase: Tresu_2492, Tresu_2549.
* Cellodextrin => Cellobiose + D-Glucose. Cellodextrin + (n-2) H2O <=> (n-2) D-Glucose + Cellobiose (R02887, EC 3.2.1.21). Catalysed by beta-glucosidase: Tresu_0402.
* Cellodextrin <=> Cellobiose (R11308, EC 3.2.1.4). Catalysed by endoglucanase: Tresu_2492, Tresu_2549.
* Starch <=> Dextrin + Maltose (R02112, EC 3.2.1.1). Catalysed by alpha-amylase: Tresu_1373.
* Maltose => D-Glucose. Maltose + H2O <=> 2 D-Glucose (R00028, EC 3.2.1.20). Catalysed by alpha-glucosidase: Tresu_1374.
* Maltose => D-Glucose + Amylose. Amylose + n D-Glucose <=> n Maltose (R05196, EC 2.4.1.25). Catalysed by 4-alpha-glucanotransferase: Tresu_0484, Tresu_2493.
* Maltodextrin => Maltose. Maltodextrin + H2O <=> Maltose (R11262, EC 3.2.1.1). Catalysed by alpha-amylase: Tresu_1373.
* Sucrose => D-Glucose + D-Fructose. Sucrose + H2O <=> D-Fructose + D-Glucose (R00801, EC 3.2.1.20, 3.2.1.26). Catalysed by alpha-glucosidase: Tresu_1374; beta-fructofuranosidase: Tresu_0933.
* D-Fructose => D-Fructose 6-phosphate. ATP + D-Fructose <=> ADP + D-Fructose 6-phosphate (R00760, EC 2.7.1.1, 2.7.1.4). Catalysed by hexokinase: Tresu_1557; fructokinase: Tresu_0934.
* Sucrose 6-phosphate => D-Fructose + D-Glucose 6-phosphate. Sucrose 6-phosphate + H2O <=> D-Fructose + D-Glucose 6-phosphate (R03921, EC 3.2.1.26). Catalysed by beta-fructofuranosidase: Tresu_0933.
* beta-D-Glucoside => D-Glucose. beta-D-Glucoside + H2O <=> D-Glucose + ROH (R03527, EC 3.2.1.21). Catalysed by beta-glucosidase: Tresu_0402.

The pathway described above: Starch and sucrose metabolism - Treponema succinifaciens
KEGG pathway tsu00500
Class: Metabolism > Carbohydrate metabolism

Modules complete in this genome
* Glycogen degradation, glycogen => glucose-6P (M00855)
